Pyruvate fermentation to lactate in Anopheles epiroticus

Class: Fermentation. Proteins placed by automatic annotation (unreviewed entries).

Sub-pathway: (S)-lactate from pyruvate
Step 1 of 1: L-lactate dehydrogenase (EC 1.1.1.27). Genes: AEPI010075 (A0A182PSY9)
  (S)-lactate + NAD(+) = pyruvate + NADH + H(+) [RHEA:23444]
